A KEGG organism pathway
Organism: Kordiimonas sp. SCSIO 12610 (Prokaryotes > Bacteria > Alphaproteobacteria > Kordiimonas)
The steps and any description are KEGG's general ones. This genome's genes are matched to them by orthology.
Only part of this genome's gene assignments is listed here.

[Reactions]
- D-Fructose 1,6-bisphosphate => D-Fructose 6-phosphate. D-Fructose 1,6-bisphosphate + H2O <=> D-Fructose 6-phosphate + Orthophosphate (R00762, EC 3.1.3.11). Catalysed by fructose-1,6-bisphosphatase II / sedoheptulose-1,7-bisphosphatase: glpX (KFF44_10320).
- D-Fructose 1,6-bisphosphate <=> D-Glyceraldehyde 3-phosphate. D-Fructose 1,6-bisphosphate <=> Glycerone phosphate + D-Glyceraldehyde 3-phosphate (R01068, EC 4.1.2.13). Catalysed by fructose-bisphosphate aldolase, class II: fbaA (KFF44_14420).
- D-Glyceraldehyde 3-phosphate <=> Glycerone phosphate (R01015, EC 5.3.1.1). Catalysed by triosephosphate isomerase (TIM): tpiA (KFF44_09290).
- D-Fructose 1-phosphate <=> Glycerone phosphate + D-Glyceraldehyde (R02568, EC 4.1.2.13). Catalysed by fructose-bisphosphate aldolase, class II: fbaA.
- D-Allose 6-phosphate <=> D-Allulose 6-phosphate (R09030, EC 5.3.1.6). Catalysed by ribose 5-phosphate isomerase B: rpiB (KFF44_09815).

This pathway is Fructose and mannose metabolism - Kordiimonas sp. SCSIO 12610.
KEGG pathway koz00051
Class: Metabolism > Carbohydrate metabolism
